Biotin biosynthesis in Cercospora zeae-maydis SCOH1-5

Class: Cofactor biosynthesis. Proteins placed by automatic annotation (unreviewed entries).

Other members. Genes: CERZMDRAFT_100475 (A0A6A6F7G2), CERZMDRAFT_110698 (A0A6A6FLM6)
